A KEGG organism pathway
Organism: Polaribacter litorisediminis (Prokaryotes > Bacteria > Bacteroidota > Polaribacter)
Genes are placed on KEGG's reference pathway by orthology. The organism may not use every step.

Genes:
  K8354_02315: 16S ribosomal RNA [K01977]
  K8354_07975: 16S ribosomal RNA [K01977]
  K8354_10325: 16S ribosomal RNA [K01977]
  K8354_02330: 23S ribosomal RNA [K01980]
  K8354_07960: 23S ribosomal RNA [K01980]
  K8354_10310: 23S ribosomal RNA [K01980]
  rrf (K8354_02335): 5S ribosomal RNA [K01985]
  rrf (K8354_07955): 5S ribosomal RNA [K01985]
  rrf (K8354_10305): 5S ribosomal RNA [K01985]
  K8354_04295: hypothetical protein [K02945]
  rpsA (K8354_10280): 30S ribosomal protein S1 [K02945]
  rpsB (K8354_14405): 30S ribosomal protein S2 [K02967]
  rpsC (K8354_01300): 30S ribosomal protein S3 [K02982]
  rpsD (K8354_01395): 30S ribosomal protein S4 [K02986]
  rpsE (K8354_01355): 30S ribosomal protein S5 [K02988]
  rpsF (K8354_08250): 30S ribosomal protein S6 [K02990]
  rpsG (K8354_01255): 30S ribosomal protein S7 [K02992]
  rpsH (K8354_01340): 30S ribosomal protein S8 [K02994]
  rpsI (K8354_14400): 30S ribosomal protein S9 [K02996]
  rpsJ (K8354_01265): 30S ribosomal protein S10 [K02946]
  rpsK (K8354_01390): 30S ribosomal protein S11 [K02948]
  rpsL (K8354_01250): 30S ribosomal protein S12 [K02950]
  rpsM (K8354_01385): 30S ribosomal protein S13 [K02952]
  rpsN (K8354_01335): 30S ribosomal protein S14 [K02954]
  rpsO (K8354_12690): 30S ribosomal protein S15 [K02956]
  K8354_12515: 30S ribosomal protein S16 [K02959]
  rpsQ (K8354_01315): 30S ribosomal protein S17 [K02961]
  rpsR (K8354_08245): 30S ribosomal protein S18 [K02963]
  rpsS (K8354_01290): 30S ribosomal protein S19 [K02965]
  rpsT (K8354_11625): 30S ribosomal protein S20 [K02968]
  rpsU (K8354_03075): 30S ribosomal protein S21 [K02970]
  rplA (K8354_03135): 50S ribosomal protein L1 [K02863]
  rplB (K8354_01285): 50S ribosomal protein L2 [K02886]
  rplC (K8354_01270): 50S ribosomal protein L3 [K02906]
  rplD (K8354_01275): 50S ribosomal protein L4 [K02926]
  rplE (K8354_01330): 50S ribosomal protein L5 [K02931]
  rplF (K8354_01345): 50S ribosomal protein L6 [K02933]
  rplI (K8354_08240): 50S ribosomal protein L9 [K02939]
  rplJ (K8354_03140): 50S ribosomal protein L10 [K02864]
  rplK (K8354_03130): 50S ribosomal protein L11 [K02867]
  rplL (K8354_03145): 50S ribosomal protein L7/L12 [K02935]
  rplM (K8354_14395): 50S ribosomal protein L13 [K02871]
  rplN (K8354_01320): 50S ribosomal protein L14 [K02874]
  rplO (K8354_01365): 50S ribosomal protein L15 [K02876]
  rplP (K8354_01305): 50S ribosomal protein L16 [K02878]
  rplQ (K8354_01405): 50S ribosomal protein L17 [K02879]
  rplR (K8354_01350): 50S ribosomal protein L18 [K02881]
  rplS (K8354_07510): 50S ribosomal protein L19 [K02884]
  rplT (K8354_02295): 50S ribosomal protein L20 [K02887]
  rplU (K8354_15070): 50S ribosomal protein L21 [K02888]
  rplV (K8354_01295): 50S ribosomal protein L22 [K02890]
  rplW (K8354_01280): 50S ribosomal protein L23 [K02892]
  rplX (K8354_01325): 50S ribosomal protein L24 [K02895]
  K8354_14080: 50S ribosomal protein L25/general stress protein Ctc [K02897]
  rpmA (K8354_15065): 50S ribosomal protein L27 [K02899]
  rpmB (K8354_10595): 50S ribosomal protein L28 [K02902]
  rpmC (K8354_01310): 50S ribosomal protein L29 [K02904]
  rpmD (K8354_01360): 50S ribosomal protein L30 [K02907]
  K8354_01490: type B 50S ribosomal protein L31 [K02909]
  rpmF (K8354_17900): 50S ribosomal protein L32 [K02911]
  rpmG (K8354_10590): 50S ribosomal protein L33 [K02913]
  rpmH (K8354_04220): 50S ribosomal protein L34 [K02914]
  rpmI (K8354_02300): 50S ribosomal protein L35 [K02916]
  ykgO (K8354_01380): type B 50S ribosomal protein L36 [K02919]

Name of this pathway: Ribosome - Polaribacter litorisediminis
KEGG pathway plit03010
Class: Genetic Information Processing > Translation
